UDP-N-acetyl-alpha-D-glucosamine biosynthesis in Halothiobacillus neapolitanus c2

Class: Nucleotide-sugar biosynthesis. Proteins placed by automatic annotation (unreviewed entries).

Sub-pathway: UDP-N-acetyl-alpha-D-glucosamine from N-acetyl-alpha-D-glucosamine 1-phosphate
Step 1 of 1: UDP-N-acetylglucosamine diphosphorylase (EC 2.7.7.23); glucosamine-1-phosphate N-acetyltransferase (EC 2.3.1.157). Genes: glmU (Hneap_2323, D0KX13)
  N-acetyl-alpha-D-glucosamine 1-phosphate + UTP + H(+) = UDP-N-acetyl-alpha-D-glucosamine + diphosphate [RHEA:13509]
  alpha-D-glucosamine 1-phosphate + acetyl-CoA = N-acetyl-alpha-D-glucosamine 1-phosphate + CoA + H(+) [RHEA:13725]
